Propanoyl-CoA degradation in Polynucleobacter aenigmaticus

Class: Metabolic intermediate metabolism. Proteins placed by automatic annotation (unreviewed entries).

Sub-pathway: succinyl-CoA from propanoyl-CoA
Step 1 of 3: propionyl-CoA carboxylase (EC 6.4.1.3). Genes: CBI30_07190 (A0A254PY88)
  propanoyl-CoA + hydrogencarbonate + ATP = (S)-methylmalonyl-CoA + ADP + phosphate + H(+) [RHEA:23720]
